# C5-Branched dibasic acid metabolism - Elioraea tepida
KEGG pathway elio00660
Organism: Elioraea tepida (Prokaryotes > Bacteria > Alphaproteobacteria > Elioraea)
Projected from a reference pathway through KEGG orthologs, so not all of it need apply to this organism.
Class: Metabolism > Carbohydrate metabolism

Isoleucine biosynthesis, pyruvate => 2-oxobutanoate (module M00535, partly present):
1. Pyruvate => (R)-2-Methylmalate. Reaction R07399. No gene is listed for this step.
2. (R)-2-Methylmalate <=> 2-Methylmaleate. (R)-2-Methylmalate <=> 2-Methylmaleate + H2O (R03896, EC 4.2.1.35). Catalysed by 3-isopropylmalate/(R)-2-methylmalate dehydratase large subunit: leuC (KO353_04495), leuC (KO353_07310); 3-isopropylmalate/(R)-2-methylmalate dehydratase small subunit: leuD (KO353_04490), leuD (KO353_07305).
3. 2-Methylmaleate <=> D-erythro-3-Methylmalate. 2-Methylmaleate + H2O <=> D-erythro-3-Methylmalate (R03898, EC 4.2.1.35). Catalysed by 3-isopropylmalate/(R)-2-methylmalate dehydratase large subunit: leuC; 3-isopropylmalate/(R)-2-methylmalate dehydratase small subunit: leuD.
4. D-erythro-3-Methylmalate <=> 2-Oxobutanoate. 2-Oxobutanoate + CO2 + NADH + H+ <=> D-erythro-3-Methylmalate + NAD+ (R00994, EC 1.1.1.85). Catalysed by 3-isopropylmalate dehydrogenase: leuB (KO353_04485).

Further reactions:
Pyruvate => (S)-2-Acetolactate. (S)-2-Acetolactate + CO2 <=> 2 Pyruvate (R00226, EC 2.2.1.6). Catalysed by acetolactate synthase I/II/III large subunit: KO353_13865, KO353_14460, KO353_01115, KO353_09605; acetolactate synthase I/III small subunit: ilvN (KO353_13870).
Itaconate <=> Itaconyl-CoA. ATP + Itaconate + CoA <=> ADP + Orthophosphate + Itaconyl-CoA (R02404, EC 6.2.1.5). Catalysed by succinyl-CoA synthetase alpha subunit: sucD (KO353_10175); succinyl-CoA synthetase beta subunit: sucC (KO353_10180).
